# Protein translocation > mitochondrion > outer mitochondrion membrane TOM translocation system > component Tom22

Organism: Secale cereale
Source: MapMan bin assignment (PLAZA 5.0)

Genes assigned to this bin (2):
- GWHGASIY036845
- GWHGASIY039318

Identifier: 23.2.1.4
Parent bin: Protein translocation > mitochondrion > outer mitochondrion membrane TOM translocation system
